Organism: Musa acuminata
Source: MapMan bin assignment (PLAZA 5.0)

Genes assigned to this bin (2):
- Ma08_g24080
- Ma05_g05320

MapMan bin: RNA processing > mRNA silencing > miRNA pathway > AGO1-regulatory protein (SQN)
Identifier: 16.9.2.8
Parent bin: RNA processing > mRNA silencing > miRNA pathway
